Organism: Nocardia puris. Proteins placed by automatic annotation (unreviewed entries).

Sub-pathway: UDP from UMP (UMPK route)
Step 1 of 1: UMP kinase (EC 2.7.4.22). Genes: pyrH (DFR74_101703, A0A366E306)
  UMP + ATP = UDP + ADP [RHEA:24400]

Sub-pathway: CTP from UDP
Step 2 of 2: CTP synthase (glutamine hydrolyzing) (EC 6.3.4.2). Genes: pyrG (DFR74_12117, A0A366CYN3)
  UTP + L-glutamine + ATP + H2O = CTP + L-glutamate + ADP + phosphate + 2 H(+) [RHEA:26426]
  L-glutamine + H2O = L-glutamate + NH4(+) [RHEA:15889]
  UTP + NH4(+) + ATP = CTP + ADP + phosphate + 2 H(+) [RHEA:16597]

Pathway: CTP biosynthesis via de novo pathway (pyrimidine metabolism) in Nocardia puris.
